Fatty acid biosynthesis in Riemerella anatipestifer ATCC 11845 = DSM 15868

Class: Lipid metabolism. Proteins placed by automatic annotation (unreviewed entries).

Member: 3-oxoacyl-[acyl-carrier-protein] reductase (EC 1.1.1.100). Genes: RA0C_1432 (E4TAG4)
  a (3R)-hydroxyacyl-[ACP] + NADP(+) = a 3-oxoacyl-[ACP] + NADPH + H(+) [RHEA:17397]
Member: beta-ketoacyl-[acyl-carrier-protein] synthase I (EC 2.3.1.41); beta-ketoacyl-[acyl-carrier-protein] synthase II (EC 2.3.1.179). Genes: RA0C_1242 (E4TC95)
  a fatty acyl-[ACP] + malonyl-[ACP] + H(+) = a 3-oxoacyl-[ACP] + holo-[ACP] + CO2 [RHEA:22836]
  (9Z)-hexadecenoyl-[ACP] + malonyl-[ACP] + H(+) = 3-oxo-(11Z)-octadecenoyl-[ACP] + holo-[ACP] + CO2 [RHEA:55040]
Other members. Genes: acpP (RA0C_1243, E4TC96), RA0C_1261 (E4TCB4)
